ABC transporters - Antarcticirhabdus aurantiaca
KEGG pathway jav02010
Organism: Antarcticirhabdus aurantiaca (Prokaryotes > Bacteria > Alphaproteobacteria > Antarcticirhabdus)
Derived from the reference map by orthology, which does not show that the pathway is active here.
Class: Environmental Information Processing > Membrane transport

The ATP-binding cassette (ABC) transporters form one of the largest known protein families, and are widespread in bacteria, archaea, and eukaryotes. They couple ATP hydrolysis to active transport of a wide variety of substrates such as ions, sugars, lipids, sterols, peptides, proteins, and drugs. The structure of a prokaryotic ABC transporter usually consists of three components; typically two integral membrane proteins each having six transmembrane segments, two peripheral proteins that bind and hydrolyze ATP, and a periplasmic (or lipoprotein) substrate-binding protein. Many of the genes for the three components form operons as in fact observed in many bacterial and archaeal genomes. On the other hand, in a typical eukaryotic ABC transporter, the membrane spanning protein and the ATP-binding protein are fused, forming a multi-domain protein with the membrane-spanning domain (MSD) and the nucleotide-binding domain (NBD).

[Interactions and regulation (reference wiring, genes placed by orthology)]
  Key: -> activation, -| inhibition, => induced expression, =| repressed expression, --- binding, -+- dissociation, ..> indirect effect, -/- lost interaction, ... state change.
  Sulfate/Thiosulfate is linked to the complex of OXU80_13675 [cysA] + cysW + cysT + cysP (relation type not given)
  Orthophosphate is linked to the complex of pstB + pstA + pstC + OXU80_17470 [pstS]/OXU80_18895 [pstS] (relation type not given)
  Tungstate is linked to the complex of OXU80_11555 [tupC] + OXU80_11560 [tupB] + OXU80_11550 [tupA] (relation type not given)
  Nitrate/Nitrite/Cyanate is linked to the complex of OXU80_08180 [nrtC] + ntrB + OXU80_08190 [nrtA] (relation type not given)
  L-Glutamine is linked to OXU80_27370 [glnQ] (relation type not given)
  Lipopolysaccharide is linked to the complex of OXU80_00160 [wzt] + OXU80_00165 [wzm] (relation type not given)
  Taurine is linked to the complex of OXU80_23860 [tauB] + OXU80_23865 [tauC] (relation type not given)
  Alkanesulfonate is linked to the complex of OXU80_23705 [ssuB] group (OXU80_23705 [ssuB], OXU80_25385 [ssuB], OXU80_25880 [ssuB], OXU80_25930 [ssuB]) + OXU80_23710 [ssuC] group (OXU80_23710 [ssuC], OXU80_25390 [ssuC], OXU80_25875 [ssuC], OXU80_25935 [ssuC]) + OXU80_23715 [ssuA] group (OXU80_23715 [ssuA], OXU80_25395 [ssuA], OXU80_25885 [ssuA], OXU80_25940 [ssuA]) (relation type not given)
  4-Amino-5-hydroxymethyl-2-methylpyrimidine/N-Formyl-4-amino-5-aminomethyl-2-methylpyrimidine is linked to the complex of OXU80_03750 [thiX] + OXU80_03755 [thiY] (relation type not given)
  Spermidine/Putrescine is linked to the complex of OXU80_03710 [potA] + OXU80_03720 [potB] + OXU80_03715 [potC] + OXU80_03725 [potD] (relation type not given)
  Thiamine is linked to the complex of OXU80_22920 [thiQ] + OXU80_22925 [thiP] + thiB (relation type not given)
  Fe3+ is linked to the complex of OXU80_14655 [afuC]/OXU80_08405 [afuC] + OXU80_14645 [afuB]/OXU80_08410 [afuB] + OXU80_14650 [afuA]/OXU80_08415 [afuA] (relation type not given)
  Molybdate is linked to the complex of modC + modB + modA (relation type not given)
  L-Cystine is linked to the complex of OXU80_15790 [tcyC] + OXU80_15795 [tcyB]/OXU80_27380 [tcyB]/OXU80_03960 [tcyB] + OXU80_15800 [tcyA]/OXU80_27385 [tcyA] (relation type not given)
  L-Amino acid is linked to the complex of OXU80_11320 [aapP] + OXU80_11315 [aapM] + OXU80_11310 [aapQ] + OXU80_11305 [aapJ] (relation type not given)
  L-Glutamate is linked to OXU80_25945 [gluB] (relation type not given)
  Lipoprotein is linked to the complex of OXU80_13085 [lolD] + OXU80_13090 [lolC_E_F] (relation type not given)
  Putrescine is linked to the complex of OXU80_00935 [potI] + OXU80_00925 [potG] + OXU80_00920 [potF] + OXU80_00930 [potH] (relation type not given)
  L-Arginine/L-Lysine/L-Histidine is linked to OXU80_27375 [artQ]/OXU80_03965 [artQ] (relation type not given)
  Lipopolysaccharide is linked to the complex of lptB + lptG + OXU80_09620 [lptF] (relation type not given)
  Heme is linked to the complex of ccmA + ccmB + OXU80_05075 [ccmC] (relation type not given)
  Maltose/Maltodextrin is linked to ugpC group (ugpC, OXU80_15500 [malK], OXU80_21060 [malK], OXU80_14560 [msmX], OXU80_27000 [msmX], OXU80_00225 [msmX]) (relation type not given)
  Betaine/Choline/L-Proline is linked to the complex of choV/OXU80_27140 [proV] + choW/OXU80_27135 [proW] + OXU80_18840 [proX]/OXU80_27130 [proX]/OXU80_07395 [proX] (relation type not given)
  Betaine/Choline/L-Proline is linked to the complex of OXU80_03325 [opuA] + OXU80_03320 [opuBD]/OXU80_03330 [opuBD] + OXU80_03315 [opuC] (relation type not given)
  Galactose oligosaccharide/Cyclomaltodextrin/Maltodextrin is linked to ugpC group (relation type not given)
  Hydroxyproline is linked to the complex of OXU80_05835 [lhpP] + OXU80_05830 [lhpM] + OXU80_05820 [lhpO] + OXU80_05825 [lhpN] (relation type not given)
  L-Valine/L-Leucine/L-Isoleucine is linked to the complex of OXU80_15895 [livF] group (OXU80_15895 [livF], OXU80_24220 [livF], OXU80_25425 [livF], OXU80_25715 [livF], OXU80_26800 [livF], OXU80_08275 [livF], OXU80_11135 [livF]) + OXU80_15890 [livG] group (OXU80_15890 [livG], OXU80_24225 [livG], OXU80_25430 [livG], OXU80_25710 [livG], OXU80_26805 [livG], OXU80_08280 [livG], OXU80_11140 [livG]) + OXU80_15885 [livM] group (OXU80_15885 [livM], OXU80_24230 [livM], OXU80_25415 [livM], OXU80_25725 [livM], OXU80_26810 [livM], OXU80_08265 [livM], OXU80_11125 [livM]) + OXU80_15880 [livH] group (OXU80_15880 [livH], OXU80_24235 [livH], OXU80_25420 [livH], OXU80_25720 [livH], OXU80_26815 [livH], OXU80_08270 [livH], OXU80_11130 [livH]) + OXU80_15875 [livK] group (OXU80_15875 [livK], OXU80_24240 [livK], OXU80_25455 [livK], OXU80_25730 [livK], OXU80_26820 [livK], OXU80_08285 [livK], OXU80_11110 [livK], OXU80_11115 [livK]) (relation type not given)
  Melibiose/Raffinose/Isomaltotriose is linked to the complex of OXU80_14560 [msmX] group (ugpC, OXU80_14560 [msmX], OXU80_27000 [msmX], OXU80_00225 [msmX]) + OXU80_15490 [msmG]/OXU80_21605 [msmG] + OXU80_15485 [msmF]/OXU80_21600 [msmF] + OXU80_15480 [msmE]/OXU80_21595 [msmE] (relation type not given)
  Mannitol/D-Sorbitol is linked to the complex of ugpC group + OXU80_21055 [smoG] + OXU80_21050 [smoF] + OXU80_21045 [smoE] (relation type not given)
  D-Methionine is linked to the complex of OXU80_23230 [metN] + OXU80_23225 [metI] + OXU80_23235 [metQ] (relation type not given)
  Urea is linked to the complex of urtE + urtD + urtC + urtB + urtA (relation type not given)
  Sucrose/Maltose/alpha,alpha-Trehalose is linked to OXU80_14560 [msmX] group (relation type not given)
  Oligopeptide is linked to the complex of OXU80_27850 [oppF] + OXU80_27855 [oppD] + OXU80_27860 [oppC] + OXU80_27865 [oppB] + OXU80_27870 [oppA] (relation type not given)
  Dipeptide/Heme/5-Aminolevulinate is linked to the complex of OXU80_07370 [dppF] + OXU80_07365 [dppD] + OXU80_07360 [dppC] + OXU80_07355 [dppB] + OXU80_05045 [dppA]/OXU80_07350 [dppA]/OXU80_09685 [dppA] (relation type not given)
  alpha,alpha-Trehalose/Maltose is linked to the complex of ugpC/OXU80_15500 [malK]/OXU80_21060 [malK] + OXU80_00835 [thuG] + OXU80_00830 [thuF] + OXU80_00825 [thuE] (relation type not given)
  Cellobiose is linked to OXU80_14560 [msmX] group (relation type not given)
  alpha-1,5-L-Arabinobiose/alpha-1,5-L-Arabinotriose/alpha-1,5-L-Arabinotetraose is linked to OXU80_14560 [msmX] group (relation type not given)
  Chitobiose is linked to OXU80_14560 [msmX] group (relation type not given)
  Phospholipid is linked to the complex of OXU80_10865 [mlaF] + OXU80_10860 [mlaE] + OXU80_10870 [mlaD] (relation type not given)
  Fe(III)hydroxamate is linked to the complex of OXU80_00390 [fhuD]/OXU80_00485 [fhuD] + fhuB + OXU80_00380 [fhuC] (relation type not given)
  D-Glucose/D-Mannose is linked to the complex of OXU80_14560 [msmX] group + OXU80_14565 [gtsC]/OXU80_26995 [gtsC]/OXU80_00230 [gtsC] + OXU80_14570 [gtsB]/OXU80_26990 [gtsB]/OXU80_00235 [gtsB] + OXU80_14575 [gtsA]/OXU80_26985 [gtsA]/OXU80_00240 [gtsA] (relation type not given)
  Adenosine/Inosine/Uridine is linked to the complex of OXU80_18015 [bmpA]/OXU80_21755 [bmpA]/OXU80_07035 [bmpA] + OXU80_18020 [nupC]/OXU80_21770 [nupC]/OXU80_07070 [nupC] + OXU80_18030 [nupA]/OXU80_21760 [nupA]/OXU80_07055 [nupA] + OXU80_18025 [nupB]/OXU80_21765 [nupB]/OXU80_07065 [nupB] (relation type not given)
  Zinc cation is linked to the complex of OXU80_17105 [znuC] + OXU80_17100 [znuB] + OXU80_17110 [znuA] (relation type not given)
  Zinc cation/Manganese/Fe2+ is linked to the complex of OXU80_06050 [troB] + OXU80_06040 [troD] + OXU80_06045 [troC] + OXU80_06055 [troA] (relation type not given)
  L-Arabinose is linked to the complex of araG + araH + OXU80_24180 [araF] (relation type not given)
  D-Xylose is linked to the complex of OXU80_24585 [xylG]/OXU80_05975 [xylG] + OXU80_24580 [xylH]/OXU80_05970 [xylH] + xylF/OXU80_24590 [xylF] (relation type not given)
  AI-2/D-Ribose/D-Xylose is linked to the complex of OXU80_16265 [rbsA] group (OXU80_16265 [rbsA], OXU80_24310 [rbsA], OXU80_25315 [rbsA], OXU80_26400 [rbsA], OXU80_00075 [rbsA], OXU80_00970 [rbsA], OXU80_01125 [rbsA], OXU80_02370 [rbsA], OXU80_05540 [rbsA]) + OXU80_16270 [rbsC] group (OXU80_16270 [rbsC], OXU80_24305 [rbsC], OXU80_25305 [rbsC], OXU80_26395 [rbsC], OXU80_00065 [rbsC], OXU80_00070 [rbsC], OXU80_00965 [rbsC], OXU80_01060 [rbsC], OXU80_01130 [rbsC], OXU80_02365 [rbsC], OXU80_05545 [rbsC]) + OXU80_16275 [rbsB] group (OXU80_16275 [rbsB], OXU80_24315 [rbsB], OXU80_25310 [rbsB], OXU80_26390 [rbsB], OXU80_00080 [rbsB], OXU80_00975 [rbsB], OXU80_01050 [rbsB], OXU80_02360 [rbsB], OXU80_05535 [rbsB]) (relation type not given)
  D-Galactofuranose is linked to the complex of OXU80_22845 [ytfQ] + OXU80_22850 [ytfR] + yjfF/OXU80_22855 [ytfT] (relation type not given)
  Cobalt ion is linked to the complex of cbiQ + cbiM + OXU80_14950 [cbiO] (relation type not given)
  Nickel is linked to the complex of cbiQ + cbiM + OXU80_14950 [cbiO] + OXU80_14930 [cbiK] (relation type not given)
  Biotin is linked to the complex of OXU80_06005 [bioN] + OXU80_06010 [bioM] + OXU80_05110 [bioY]/OXU80_06000 [bioY] (relation type not given)
  D-Fructose is linked to the complex of OXU80_27835 [frcA] + OXU80_27830 [frcC] + OXU80_27825 [frcB] (relation type not given)
  D-Rhamnose is linked to the complex of OXU80_22970 [rhaT] + OXU80_22980 [rhaQ] + OXU80_22975 [rhaP] + rhaS (relation type not given)
  Xylitol is linked to OXU80_01065 [xltB] (relation type not given)
  Biotin is linked to OXU80_05110 [bioY]/OXU80_06000 [bioY] (relation type not given)
  sn-Glycerol 3-phosphate is linked to the complex of OXU80_16180 [ugpC] + ugpE + ugpA + ugpB (relation type not given)
  myo-Inositol is linked to the complex of OXU80_01055 [inositol transport system ATP-binding protein]/OXU80_02610 [inositol transport system ATP-binding protein] + OXU80_02605 [inositol transport system permease protein] + OXU80_16505 [inositol transport system substrate-binding protein]/OXU80_02615 [inositol transport system substrate-binding protein]/OXU80_02620 [inositol transport system substrate-binding protein] (relation type not given)
  Glycerol is linked to the complex of OXU80_24145 [glpS] + OXU80_24160 [glpQ] + OXU80_24155 [glpP] + OXU80_24170 [glpV] + OXU80_24150 [glpT] (relation type not given)

[Genes]
  cysP (OXU80_24725): thiosulfate ABC transporter substrate-binding protein CysP [K02048]
  OXU80_13660: sulfate ABC transporter substrate-binding protein [K23163]
  cysT (OXU80_13665): sulfate ABC transporter permease subunit CysT [K02046]
  cysT (OXU80_24720): sulfate ABC transporter permease subunit CysT [K02046]
  cysW (OXU80_13670): sulfate ABC transporter permease subunit CysW [K02047]
  cysW (OXU80_24715): sulfate ABC transporter permease subunit CysW [K02047]
  OXU80_13675: sulfate/molybdate ABC transporter ATP-binding protein [K02045; EC 7.3.2.3]
  OXU80_11550: substrate-binding domain-containing protein [K05772]
  OXU80_11560: ABC transporter permease [K05773]
  OXU80_11555: ATP-binding cassette domain-containing protein [K06857; EC 7.3.2.6]
  OXU80_08190: CmpA/NrtA family ABC transporter substrate-binding protein [K15576]
  ntrB (OXU80_08185): nitrate ABC transporter permease [K15577]
  OXU80_08180: ABC transporter ATP-binding protein [K15578; EC 7.3.2.4]
  OXU80_23865: ABC transporter permease subunit [K15552]
  OXU80_23860: ATP-binding cassette domain-containing protein [K10831; EC 7.6.2.7]
  OXU80_23715: ABC transporter substrate-binding protein [K15553]
  OXU80_25395: sulfonate ABC transporter substrate-binding protein [K15553]
  OXU80_25885: ABC transporter substrate-binding protein [K15553]
  OXU80_25940: ABC transporter substrate-binding protein [K15553]
  OXU80_23710: ABC transporter permease [K15554]
  OXU80_25390: ABC transporter permease subunit [K15554]
  OXU80_25875: ABC transporter permease [K15554]
  OXU80_25935: ABC transporter permease [K15554]
  OXU80_23705: ABC transporter ATP-binding protein [K15555; EC 7.6.2.14]
  OXU80_25385: ATP-binding cassette domain-containing protein [K15555; EC 7.6.2.14]
  OXU80_25880: ABC transporter ATP-binding protein [K15555; EC 7.6.2.14]
  OXU80_25930: ABC transporter ATP-binding protein [K15555; EC 7.6.2.14]
  OXU80_03755: ABC transporter substrate-binding protein [K15598]
  OXU80_03750: ABC transporter permease [K15599]
  modA (OXU80_07420): molybdate ABC transporter substrate-binding protein [K02020]
  modB (OXU80_07425): molybdate ABC transporter permease subunit [K02018]
  modC (OXU80_07430): molybdenum ABC transporter ATP-binding protein [K02017; EC 7.3.2.5]
  OXU80_14650: ABC transporter substrate-binding protein [K02012]
  OXU80_08415: iron ABC transporter substrate-binding protein [K02012]
  OXU80_14645: iron ABC transporter permease [K02011]
  OXU80_08410: iron ABC transporter permease [K02011]
  OXU80_14655: ABC transporter ATP-binding protein [K02010; EC 7.2.2.7]
  OXU80_08405: ABC transporter ATP-binding protein [K02010; EC 7.2.2.7]
  thiB (OXU80_22930): thiamine ABC transporter substrate binding subunit [K02064]
  OXU80_22925: ABC transporter permease subunit [K02063]
  OXU80_22920: ATP-binding cassette domain-containing protein [K02062; EC 7.6.2.15]
  OXU80_03725: extracellular solute-binding protein [K11069]
  OXU80_03715: ABC transporter permease [K11070]
  OXU80_03720: ABC transporter permease [K11071]
  OXU80_03710: ABC transporter ATP-binding protein [K11072; EC 7.6.2.11]
  OXU80_00920: polyamine ABC transporter substrate-binding protein [K11073]
  OXU80_00935: ABC transporter permease [K11074]
  OXU80_00930: ABC transporter permease subunit [K11075]
  OXU80_00925: ABC transporter ATP-binding protein [K11076; EC 7.6.2.16]
  OXU80_18840: ABC transporter substrate-binding protein [K02002]
  OXU80_27130: ABC transporter substrate-binding protein [K02002]
  OXU80_07395: choline ABC transporter substrate-binding protein [K02002]
  OXU80_27135: proline/glycine betaine ABC transporter permease [K02001]
  choW (OXU80_07390): choline ABC transporter permease subunit [K02001]
  OXU80_27140: betaine/proline/choline family ABC transporter ATP-binding protein [K02000; EC 7.6.2.9]
  choV (OXU80_07385): choline ABC transporter ATP-binding protein [K02000; EC 7.6.2.9]
  OXU80_03315: ABC transporter substrate-binding protein [K05845]
  OXU80_03320: ABC transporter permease [K05846]
  OXU80_03330: ABC transporter permease [K05846]
  OXU80_03325: ABC transporter ATP-binding protein [K05847; EC 7.6.2.9]
  OXU80_15500: ATP-binding cassette domain-containing protein [K10111; EC 7.5.2.-]
  OXU80_21060: ABC transporter ATP-binding protein [K10111; EC 7.5.2.-]
  ugpC (OXU80_21155): sn-glycerol-3-phosphate ABC transporter ATP-binding protein UgpC [K10111; EC 7.5.2.-]
  ugpC (OXU80_24350): sn-glycerol-3-phosphate ABC transporter ATP-binding protein UgpC [K10111; EC 7.5.2.-]
  OXU80_14560: ABC transporter ATP-binding protein [K10112; EC 7.5.2.-]
  ugpC (OXU80_21610): sn-glycerol-3-phosphate ABC transporter ATP-binding protein UgpC [K10112; EC 7.5.2.-]
  ugpC (OXU80_21665): sn-glycerol-3-phosphate ABC transporter ATP-binding protein UgpC [K10112; EC 7.5.2.-]
  ugpC (OXU80_24630): sn-glycerol-3-phosphate ABC transporter ATP-binding protein UgpC [K10112; EC 7.5.2.-]
  OXU80_27000: ABC transporter ATP-binding protein [K10112; EC 7.5.2.-]
  OXU80_00225: ABC transporter ATP-binding protein [K10112; EC 7.5.2.-]
  ugpC (OXU80_00670): sn-glycerol-3-phosphate ABC transporter ATP-binding protein UgpC [K10112; EC 7.5.2.-]
  OXU80_15480: ABC transporter substrate-binding protein [K10117]
  OXU80_21595: extracellular solute-binding protein [K10117]
  OXU80_15485: sugar ABC transporter permease [K10118]
  OXU80_21600: sugar ABC transporter permease [K10118]
  OXU80_15490: carbohydrate ABC transporter permease [K10119]
  OXU80_21605: carbohydrate ABC transporter permease [K10119]
  OXU80_21045: sugar ABC transporter substrate-binding protein [K10227]
  OXU80_21050: sugar ABC transporter permease [K10228]
  OXU80_21055: carbohydrate ABC transporter permease [K10229]
  ugpC (OXU80_00840): sn-glycerol-3-phosphate ABC transporter ATP-binding protein UgpC [K10235]
  OXU80_00825: ABC transporter substrate-binding protein [K10236]
  OXU80_00830: sugar ABC transporter permease [K10237]
  OXU80_00835: carbohydrate ABC transporter permease [K10238]
  chvE (OXU80_22805): sugar ABC transporter substrate-binding protein [K10546]
  gguB (OXU80_22795): sugar ABC transporter permease [K10547]
  gguA (OXU80_22800): sugar ABC transporter ATP-binding protein [K10548; EC 7.5.2.-]
  OXU80_10870: MlaD family protein [K02067]
  OXU80_10860: ABC transporter permease [K02066]
  OXU80_10865: ABC transporter ATP-binding protein [K02065]
  OXU80_18015: BMP family ABC transporter substrate-binding protein [K07335]
  OXU80_21755: BMP family protein [K07335]
  OXU80_07035: BMP family ABC transporter substrate-binding protein [K07335]
  OXU80_18025: ABC transporter permease [K23535]
  OXU80_21765: ABC transporter permease [K23535]
  OXU80_07065: ABC transporter permease [K23535]
  OXU80_18020: ABC transporter permease [K23536]
  OXU80_21770: ABC transporter permease [K23536]
  OXU80_07070: ABC transporter permease [K23536]
  OXU80_18030: ABC transporter ATP-binding protein [K23537]
  OXU80_21760: ABC transporter ATP-binding protein [K23537]
  OXU80_07055: ABC transporter ATP-binding protein [K23537]
  OXU80_14575: ABC transporter substrate-binding protein [K17315]
  OXU80_26985: ABC transporter substrate-binding protein [K17315]
  OXU80_00240: ABC transporter substrate-binding protein [K17315]
  OXU80_14570: sugar ABC transporter permease [K17316]
  OXU80_26990: sugar ABC transporter permease [K17316]
  OXU80_00235: sugar ABC transporter permease [K17316]
  OXU80_14565: carbohydrate ABC transporter permease [K17317]
  OXU80_26995: carbohydrate ABC transporter permease [K17317]
  OXU80_00230: carbohydrate ABC transporter permease [K17317]
  OXU80_16275: substrate-binding domain-containing protein [K10439]
  OXU80_24315: substrate-binding domain-containing protein [K10439]
  OXU80_25310: substrate-binding domain-containing protein [K10439]
  OXU80_26390: ABC transporter substrate-binding protein [K10439]
  OXU80_00080: ABC transporter substrate-binding protein [K10439]
  OXU80_00975: substrate-binding domain-containing protein [K10439]
  OXU80_01050: ABC transporter substrate-binding protein [K10439]
  OXU80_02360: ABC transporter substrate-binding protein [K10439]
  OXU80_05535: sugar ABC transporter substrate-binding protein [K10439]
  OXU80_16270: ABC transporter permease [K10440]
  OXU80_24305: ABC transporter permease [K10440]
  OXU80_25305: ABC transporter permease [K10440]
  OXU80_26395: ribose ABC transporter permease [K10440]
  OXU80_00065: ABC transporter permease [K10440]
  OXU80_00070: ABC transporter permease [K10440]
  OXU80_00965: ABC transporter permease [K10440]
  OXU80_01060: ABC transporter permease [K10440]
  OXU80_01130: ABC transporter permease [K10440]
  OXU80_02365: ABC transporter permease [K10440]
  OXU80_05545: ABC transporter permease [K10440]
  OXU80_16265: sugar ABC transporter ATP-binding protein [K10441; EC 7.5.2.7]
  OXU80_24310: sugar ABC transporter ATP-binding protein [K10441; EC 7.5.2.7]
  OXU80_25315: sugar ABC transporter ATP-binding protein [K10441; EC 7.5.2.7]
  OXU80_26400: sugar ABC transporter ATP-binding protein [K10441; EC 7.5.2.7]
  OXU80_00075: sugar ABC transporter ATP-binding protein [K10441; EC 7.5.2.7]
  OXU80_00970: sugar ABC transporter ATP-binding protein [K10441; EC 7.5.2.7]
  OXU80_01125: sugar ABC transporter ATP-binding protein [K10441; EC 7.5.2.7]
  OXU80_02370: sugar ABC transporter ATP-binding protein [K10441; EC 7.5.2.7]
  OXU80_05540: sugar ABC transporter ATP-binding protein [K10441; EC 7.5.2.7]
  OXU80_24180: arabinose ABC transporter substrate-binding protein [K10537]
  araH (OXU80_24190): L-arabinose ABC transporter permease AraH [K10538]
  araG (OXU80_24185): L-arabinose ABC transporter ATP-binding protein AraG [K10539; EC 7.5.2.12]
  OXU80_22845: ABC transporter substrate-binding protein [K23508]
  OXU80_22855: ABC transporter permease [K23509]
  yjfF (OXU80_22860): sugar ABC transporter permease YjfF [K23509]
  OXU80_22850: sugar ABC transporter ATP-binding protein [K10820; EC 7.5.2.9]
  OXU80_24590: sugar ABC transporter substrate-binding protein [K10543]
  xylF (OXU80_05965): D-xylose ABC transporter substrate-binding protein [K10543]
  OXU80_24580: sugar ABC transporter permease [K10544]
  OXU80_05970: sugar ABC transporter permease [K10544]
  OXU80_24585: ATP-binding cassette domain-containing protein [K10545; EC 7.5.2.10]
  OXU80_05975: ATP-binding cassette domain-containing protein [K10545; EC 7.5.2.10]
  OXU80_27825: sugar ABC transporter substrate-binding protein [K10552]
  OXU80_27830: ABC transporter permease [K10553]
  OXU80_27835: ATP-binding cassette domain-containing protein [K10554]
  rhaS (OXU80_22965): rhamnose ABC transporter substrate-binding protein [K10559]
  OXU80_22975: ABC transporter permease [K10560]
  OXU80_22980: ABC transporter permease [K10561]
  OXU80_22970: sugar ABC transporter ATP-binding protein [K10562; EC 7.5.2.-]
  OXU80_01065: ABC transporter permease [K17206]
  OXU80_16505: substrate-binding domain-containing protein [K17213]
  OXU80_02615: sugar ABC transporter substrate-binding protein [K17213]
  OXU80_02620: sugar ABC transporter substrate-binding protein [K17213]
  OXU80_02605: ABC transporter permease [K17214]
  OXU80_01055: sugar ABC transporter ATP-binding protein [K17215]
  OXU80_02610: sugar ABC transporter ATP-binding protein [K17215]
  OXU80_24170: ABC transporter substrate-binding protein [K17321]
  OXU80_24155: sugar ABC transporter permease [K17322]
  OXU80_24160: carbohydrate ABC transporter permease [K17323]
  OXU80_24145: ABC transporter ATP-binding protein [K17324]
  OXU80_24150: ABC transporter ATP-binding protein [K17325]
  ugpB (OXU80_16195): sn-glycerol-3-phosphate ABC transporter substrate-binding protein UgpB [K05813]
  ugpB (OXU80_21825): sn-glycerol-3-phosphate ABC transporter substrate-binding protein UgpB [K05813]
  ugpA (OXU80_16190): sn-glycerol-3-phosphate ABC transporter permease UgpA [K05814]
  ugpE (OXU80_16185): sn-glycerol-3-phosphate ABC transporter permease UgpE [K05815]
  OXU80_16180: sn-glycerol-3-phosphate import ATP-binding protein UgpC [K05816; EC 7.6.2.10]
  OXU80_17470: substrate-binding domain-containing protein [K02040]
  OXU80_18895: substrate-binding domain-containing protein [K02040]
  pstC (OXU80_17475): phosphate ABC transporter permease subunit PstC [K02037]
  pstC (OXU80_18890): phosphate ABC transporter permease subunit PstC [K02037]
  pstA (OXU80_17480): phosphate ABC transporter permease PstA [K02038]
  pstA (OXU80_18885): phosphate ABC transporter permease PstA [K02038]
  pstB (OXU80_17485): phosphate ABC transporter ATP-binding protein PstB [K02036; EC 7.3.2.1]
  pstB (OXU80_18880): phosphate ABC transporter ATP-binding protein PstB [K02036; EC 7.3.2.1]
  OXU80_27370: amino acid ABC transporter ATP-binding protein [K10038; EC 7.4.2.1]
  OXU80_11305: amino acid ABC transporter substrate-binding protein [K09969]
  OXU80_11310: amino acid ABC transporter permease [K09970]
  OXU80_11315: amino acid ABC transporter permease [K09971]
  OXU80_11320: amino acid ABC transporter ATP-binding protein [K09972; EC 7.4.2.1]
  OXU80_25945: transporter substrate-binding domain-containing protein [K10005]
  OXU80_15800: amino acid ABC transporter substrate-binding protein [K02424]
  OXU80_27385: transporter substrate-binding domain-containing protein [K02424]
  OXU80_15795: ABC transporter permease subunit [K10009]
  OXU80_27380: amino acid ABC transporter permease [K10009]
  OXU80_03960: amino acid ABC transporter permease [K10009]
  OXU80_15790: amino acid ABC transporter ATP-binding protein [K10010; EC 7.4.2.1]
  OXU80_27375: amino acid ABC transporter permease [K17077]
  OXU80_03965: amino acid ABC transporter permease [K17077]
  OXU80_05835: transporter substrate-binding domain-containing protein [K23061]
  OXU80_05830: amino acid ABC transporter permease [K23062]
  OXU80_05825: amino acid ABC transporter permease [K23063]
  OXU80_05820: amino acid ABC transporter ATP-binding protein [K23064; EC 7.4.2.1]
  OXU80_15875: amino acid ABC transporter substrate-binding protein [K01999]
  OXU80_24240: ABC transporter substrate-binding protein [K01999]
  OXU80_25455: ABC transporter substrate-binding protein [K01999]
  OXU80_25730: ABC transporter substrate-binding protein [K01999]
  OXU80_26820: amino acid ABC transporter substrate-binding protein [K01999]
  OXU80_08285: ABC transporter substrate-binding protein [K01999]
  OXU80_11110: branched-chain amino acid ABC transporter substrate-binding protein [K01999]
  OXU80_11115: ABC transporter substrate-binding protein [K01999]
  OXU80_15880: branched-chain amino acid ABC transporter permease [K01997]
  OXU80_24235: branched-chain amino acid ABC transporter permease [K01997]
  OXU80_25420: branched-chain amino acid ABC transporter permease [K01997]
  OXU80_25720: branched-chain amino acid ABC transporter permease [K01997]
  OXU80_26815: branched-chain amino acid ABC transporter permease [K01997]
  OXU80_08270: branched-chain amino acid ABC transporter permease [K01997]
  OXU80_11130: branched-chain amino acid ABC transporter permease [K01997]
  OXU80_15885: branched-chain amino acid ABC transporter permease [K01998]
  OXU80_24230: branched-chain amino acid ABC transporter permease [K01998]
  OXU80_25415: branched-chain amino acid ABC transporter permease [K01998]
  OXU80_25725: branched-chain amino acid ABC transporter permease [K01998]
  OXU80_26810: branched-chain amino acid ABC transporter permease [K01998]
  OXU80_08265: branched-chain amino acid ABC transporter permease [K01998]
  OXU80_11125: branched-chain amino acid ABC transporter permease [K01998]
  OXU80_15890: ABC transporter ATP-binding protein [K01995]
  OXU80_24225: ABC transporter ATP-binding protein [K01995]
  OXU80_25430: ABC transporter ATP-binding protein [K01995]
  OXU80_25710: ABC transporter ATP-binding protein [K01995]
  OXU80_26805: ABC transporter ATP-binding protein [K01995]
  OXU80_08280: ABC transporter ATP-binding protein [K01995]
  OXU80_11140: ABC transporter ATP-binding protein [K01995]
  OXU80_15895: ABC transporter ATP-binding protein [K01996]
  OXU80_24220: ABC transporter ATP-binding protein [K01996]
  OXU80_25425: ABC transporter ATP-binding protein [K01996]
  OXU80_25715: ABC transporter ATP-binding protein [K01996]
  OXU80_26800: ABC transporter ATP-binding protein [K01996]
  OXU80_08275: ABC transporter ATP-binding protein [K01996]
  OXU80_11135: ABC transporter ATP-binding protein [K01996]
  OXU80_23235: MetQ/NlpA family ABC transporter substrate-binding protein [K02073]
  OXU80_23225: ABC transporter permease [K02072]
  OXU80_23230: methionine ABC transporter ATP-binding protein [K02071]
  urtA (OXU80_08250): urea ABC transporter substrate-binding protein [K11959]
  urtB (OXU80_08245): urea ABC transporter permease subunit UrtB [K11960]
  urtC (OXU80_08240): urea ABC transporter permease subunit UrtC [K11961]
  urtD (OXU80_08235): urea ABC transporter ATP-binding protein UrtD [K11962]
  urtE (OXU80_08225): urea ABC transporter ATP-binding subunit UrtE [K11963]
  OXU80_27870: peptide ABC transporter substrate-binding protein [K15580]
  OXU80_27865: ABC transporter permease subunit [K15581]
  OXU80_27860: ABC transporter permease subunit [K15582]
  OXU80_27855: ABC transporter ATP-binding protein [K15583]
  OXU80_27850: ATP-binding cassette domain-containing protein [K10823]
  OXU80_05045: ABC transporter substrate-binding protein [K12368]
  OXU80_07350: ABC transporter substrate-binding protein [K12368]
  OXU80_09685: ABC transporter substrate-binding protein [K12368]
  OXU80_07355: ABC transporter permease subunit [K12369]
  OXU80_07360: ABC transporter permease subunit [K12370]
  OXU80_07365: ABC transporter ATP-binding protein [K12371]
  OXU80_07370: dipeptide ABC transporter ATP-binding protein [K12372]
  OXU80_08035: extracellular solute-binding protein [K13893]
  OXU80_08040: extracellular solute-binding protein [K13893]
  OXU80_08030: microcin C ABC transporter permease YejB [K13894]
  OXU80_08025: ABC transporter permease [K13895]
  OXU80_08005: ABC transporter ATP-binding protein [K13896]
  OXU80_00390: iron-siderophore ABC transporter substrate-binding protein [K23227]
  OXU80_00485: ABC transporter substrate-binding protein [K23227]
  fhuB (OXU80_00385): Fe(3+)-hydroxamate ABC transporter permease FhuB [K23228]
  fhuB (OXU80_00480): Fe(3+)-hydroxamate ABC transporter permease FhuB [K23228]
  OXU80_00380: ATP-binding cassette domain-containing protein [K10829; EC 7.2.2.16]
  OXU80_17110: zinc ABC transporter substrate-binding protein [K09815]
  OXU80_17100: metal ABC transporter permease [K09816]
  OXU80_17105: metal ABC transporter ATP-binding protein [K09817; EC 7.2.2.20]
  OXU80_06055: zinc ABC transporter substrate-binding protein [K11707]
  OXU80_06045: metal ABC transporter permease [K11708]
  OXU80_06040: metal ABC transporter permease [K11709]
  OXU80_06050: metal ABC transporter ATP-binding protein [K11710; EC 7.2.2.5]
  cbiM (OXU80_14935): cobalt transporter CbiM [K02007]
  cbiQ (OXU80_14945): cobalt ECF transporter T component CbiQ [K02008]
  OXU80_14950: ABC transporter ATP-binding protein [K02006]
  OXU80_14930: DUF4198 domain-containing protein [K10094]
  OXU80_14940: cobalamin biosynthesis protein CbiL [K16915]
  OXU80_05110: biotin transporter BioY [K03523]
  OXU80_06000: biotin transporter BioY [K03523]
  OXU80_06005: energy-coupling factor transporter transmembrane component T [K16783]
  OXU80_06010: energy-coupling factor ABC transporter ATP-binding protein [K16784; EC 7.6.2.-]
  OXU80_00165: ABC transporter permease [K09690]
  OXU80_00160: ABC transporter ATP-binding protein [K09691; EC 7.5.2.14]
  OXU80_13090: lipoprotein-releasing ABC transporter permease subunit [K09808]
  OXU80_13085: ABC transporter ATP-binding protein [K09810; EC 7.6.2.-]
  ccmD (OXU80_05080): heme exporter protein CcmD [K02196]
  OXU80_05075: heme ABC transporter permease [K02195]
  ccmB (OXU80_02205): heme exporter protein CcmB [K02194]
  ccmA (OXU80_02200): heme ABC exporter ATP-binding protein CcmA [K02193; EC 7.6.2.5]
  OXU80_09620: LptF/LptG family permease [K07091]
  lptG (OXU80_09615): LPS export ABC transporter permease LptG [K11720]
  lptB (OXU80_01895): LPS export ABC transporter ATP-binding protein [K06861; EC 7.5.2.5]
  OXU80_06470: ABC transporter permease [K09811]
  ftsE (OXU80_06465): cell division ATP-binding protein FtsE [K09812]
  OXU80_20495: ABC transporter ATP-binding protein [K11085; EC 7.5.2.6]
  OXU80_09475: ABC transporter ATP-binding protein/permease [K24821]
  OXU80_07560: ABC transporter ATP-binding protein [K18893]
  OXU80_07565: ABC transporter ATP-binding protein [K18893]
  OXU80_21865: type I secretion system permease/ATPase [K12536]
  OXU80_00175: type I secretion system permease/ATPase [K12536]
  OXU80_02745: type I secretion system permease/ATPase [K12536]
  cydC (OXU80_19470): thiol reductant ABC exporter subunit CydC [K16012]
  cydD (OXU80_19465): thiol reductant ABC exporter subunit CydD [K16013]

[Compounds on the reference map, across all species]
Orthophosphate; L-Glutamate; D-Glucose; Heme; Manganese; Glycine; Zinc cation; L-Alanine; L-Lysine; L-Aspartate; Glutathione; Sulfate; L-Arginine; L-Glutamine; L-Serine; Copper; L-Ornithine; L-Phenylalanine; Urea; Nitrite; Sucrose; sn-Glycerol 3-phosphate; D-Fructose; Oligopeptide; Dipeptide; Choline; Glycerol; Biotin; D-Ribose; L-Leucine; Putrescine; L-Histidine; myo-Inositol; N-Acetyl-D-glucosamine; L-Proline; L-Amino acid; D-Mannose; Cobalt ion; D-Xylose; L-Valine; Cellobiose; L-Threonine; Maltose; Adenosine; Lactose; Nitrate; Taurine; Riboflavin; L-Arabinose; HCO3-; Nickel; Inosine; Uridine; Spermidine; Thiosulfate; Deoxyguanosine; D-Galacturonate; Lipopolysaccharide; Thiamine; Xylitol; Guanosine; Mannitol; L-Isoleucine; 5-Aminolevulinate; Pectate; Cytidine; Carnitine; L-Cystine; Raffinose; Erythritol; Deoxyuridine; Deoxyadenosine; Betaine; D-Sorbitol; D-Methionine; Phospholipid; Deoxycytidine; Choline sulfate; Cyclomaltodextrin; alpha,alpha-Trehalose; Orthophosphoric monoester; Hydroxyproline; Inositol 1-phosphate; 4-Trimethylammoniobutanoate; 4-Amino-5-hydroxymethyl-2-methylpyrimidine; Sodium cation; Cyanate; D-Allose; Phthalate; Xylobiose; Bacitracin; Chitobiose; Nopaline; D-Rhamnose; Xanthosine; Lipoprotein; Maltotriose; Maltodextrin; Oleandomycin; Isomaltotriose; Digalacturonate; 2-Aminoethylphosphonate; Galactose oligosaccharide; Methyl beta-D-galactoside; (E)-4-(Trimethylammonio)but-2-enoate; Octopine; Ciprofloxacin; Melibiose; Deoxyinosine; Vitamin B12; Fe(III)hydroxamate; Fe(III)dicitrate; Fe-enterobactin; Molybdate; Norfloxacin; Capsular polysaccharide; Lipo-oligosaccharide; Teichoic acid; Hemine; Sparfloxacin; Moxifloxacin; Polymyxin B; Colistin sulfate; Fe2+; Fe3+; Alkanesulfonate; Coelichelin; AI-2; Mannopine; Nickel(2+); N-Formyl-4-amino-5-aminomethyl-2-methylpyrimidine; alpha-1,5-L-Arabinobiose; alpha-1,5-L-Arabinotriose; alpha-1,5-L-Arabinotetraose; Aldotetraouronic acid; Tungstate; D-Galactofuranose; S-Methyl-L-cysteine; Maltotetraose
